L-kynurenine degradation in Cellulomonas terrae

Class: Amino-acid degradation. Proteins placed by automatic annotation (unreviewed entries).

Sub-pathway: L-alanine and anthranilate from L-kynurenine
Step 1 of 1: kynureninase (EC 3.7.1.3). Genes: kynU (CTE05_06650, A0A511JGJ9)
  3-hydroxy-L-kynurenine + H2O = 3-hydroxyanthranilate + L-alanine + H(+) [RHEA:25143]
  L-kynurenine + H2O = anthranilate + L-alanine + H(+) [RHEA:16813]
